Organism: Eutrema salsugineum. PlantSEED functional roles with their genes and reactions; genes were assigned by protein similarity to curated Arabidopsis enzymes.

Polygalacturonate 4-alpha-galacturonosyltransferase (EC 2.4.1.43)
  genes: Thhalv10005879m, Thhalv10016387m, Thhalv10020487m, Thhalv10013218m, Thhalv10007109m, Thhalv10024734m, Thhalv10000819m, Thhalv10005820m, Thhalv10020416m, Thhalv10002465m, Thhalv10016398m, Thhalv10001954m, Thhalv10013202m
  UDP => UDPgalacturonate
Polygalacturonase (EC 3.2.1.15)
  genes: Thhalv10025078m, Thhalv10007721m, Thhalv10005587m, Thhalv10005982m, Thhalv10020758m, Thhalv10016680m
  H2O <=> 1-4-alpha-D-galacturonosyl
Pectinesterase (EC 3.1.1.11)
  genes: Thhalv10000935m, Thhalv10013811m, Thhalv10028546m, Thhalv10020354m, Thhalv10011343m, Thhalv10001369m, Thhalv10005855m, Thhalv10005885m, Thhalv10000702m, Thhalv10005724m, Thhalv10011342m, Thhalv10022003m, Thhalv10013901m
  H2O + Methylesterified-homogalacturonan <=> H+ + Methanol + 1-4-alpha-D-galacturonosyl
Xylogalacturonan beta-1,3-xylosyltransferase (EC 2.4.2.41)
  genes: Thhalv10004530m
  UDP-xylose + 1-4-alpha-D-galacturonosyl <=> UDP + Xylogalacturonan

PlantSEED subsystem: Pectin metabolism.
Class: Cell wall
MetaCyc pathways covered: homogalacturonan biosynthesis; xylogalacturonan biosynthesis